Propanoyl-CoA degradation in Geospiza fortis

Class: Metabolic intermediate metabolism. Proteins placed by automatic annotation (unreviewed entries).

Sub-pathway: succinyl-CoA from propanoyl-CoA
Step 1 of 3: propionyl-CoA carboxylase (EC 6.4.1.3). Genes: PCCA (A0A8N5EUF5)
  propanoyl-CoA + hydrogencarbonate + ATP = (S)-methylmalonyl-CoA + ADP + phosphate + H(+) [RHEA:23720]
